L-methionine biosynthesis via salvage pathway in Capnocytophaga granulosa

Class: Amino-acid biosynthesis. Proteins placed by automatic annotation (unreviewed entries).

Other members. Genes: SAMN05444420_102166 (A0A1H2TE15)
